EMBL GEMs Tolypothrix bouteillei VB521301: Nitrogen metabolism
Organism: Tolypothrix bouteillei VB521301
12 reactions and 14 genes.
The model file names no subsystems; reactions are grouped by the subsystem or pathway that their identifiers have in BiGG, VMH, KEGG or MetaCyc, so a group may be only a fragment of its pathway.

- Allantoin + H2O => Allantoate + H+ in the cytosol. Allantoinase (EC 3.5.2.5), no gene assigned.
- 2-Oxoglutarate + L-Glutamine + 2 H+ + 2 Reduced ferredoxin => 2 L-Glutamate + 2 Oxidized ferredoxin in the cytosol. L-glutamate ferredoxin oxidoreductase (EC 1.4.7.1), encoded by WP_038075895.1.
- CO2 + 5,10-Methylenetetrahydrofolate + NADH + Ammonium => Glycine + NAD+ + 5,6,7,8-Tetrahydrofolate in the cytosol. GLYCL 2 (EC 2.1.2.10), encoded by WP_038084395.1.
- H+ + Nitrous oxide + NADH => H2O + NAD+ + Nitrogen in the cytosol. Nitrous oxide reductase (nadh) (EC 1.7.99.6), encoded by WP_082051590.1.
- 16 ATP + 16 H2O + 4 Ferredoxin (reduced form 4:2) + Nitrogen => 16 ADP + 6 H+ + H2 + 2 Ammonium + 16 Phosphate + 4 Ferredoxin (oxidized form 4:2) in the cytosol. Nitrogenase, encoded by WP_038079002.1 and WP_038080149.1 and WP_038080167.1 and WP_038081203.1 and WP_038089183.1 and WP_038089186.1 and WP_082051596.1.
- NADH + 2 Nitric oxide + 2 O2 => H+ + NAD+ + 2 Nitrate in the cytosol. Nitric oxide dioxygenase (EC 1.14.12.17), encoded by WP_038089386.1.
- 2 H+ + Nitrate + 2 Reduced ferredoxin => H2O + Nitrite + 2 Oxidized ferredoxin in the cytosol. Ferredoxin-nitrate reductase (EC 1.7.7.2), encoded by WP_038087538.1.
- 8 H+ + Nitrite + 6 Reduced ferredoxin => 2 H2O + Ammonium + 6 Oxidized ferredoxin in the cytosol. Ferredoxin-Nitrite Reductase (EC 1.7.7.1), encoded by WP_038087531.1.
- NADPH + 2 Nitric oxide + 2 O2 => H+ + NADP+ + 2 Nitrate in the cytosol. Nitric oxide dioxygenase (EC 1.14.12.17), encoded by WP_038089386.1.
- 3 Ubiquinol-8 [cytosol] + 2 H+ [periplasm] + Nitrite [periplasm] => 3 Ubiquinone-8 [cytosol] + 2 H2O [periplasm] + Ammonium [periplasm]. Nitrite Reductase (Ubiquinole-8, periplasm), no gene assigned.
- 3 Menaquinol 8 [cytosol] + 2 H+ [periplasm] + Nitrite [periplasm] => 3 Menaquinone 8 [cytosol] + 2 H2O [periplasm] + Ammonium [periplasm]. Nitrite Reductase (Menaquinole-8, periplasm), no gene assigned.
- 2 H+ + H2O + (-)-Ureidoglycolate => CO2 + Glyoxylate + 2 Ammonium in the cytosol. Ureidoglycolate hydrolase (EC 3.5.3.19), encoded by WP_038090803.1.

Genes: WP_038075895.1, WP_038084395.1, WP_082051590.1, WP_038087538.1, WP_038079002.1, WP_038080149.1, WP_038080167.1, WP_038081203.1, WP_038089183.1, WP_038089186.1, WP_082051596.1, WP_038089386.1, WP_038087531.1, WP_038090803.1